Pentose phosphate pathway in Anseongella ginsenosidimutans Gsoil 524

Genome GCF_008033235.1 (Bacteroidota); 4 of 8 orthologous groups present.

- Pgl, 6-phosphogluconolactonase (COG0363; EC 3.1.1.31): FRZ59_RS03635 (WP_132127970.1, 640 aa), FRZ59_RS07575 (WP_132129321.1, 252 aa)
  6-phospho-D-glucono-1,5-lactone + H2O = 6-phospho-D-gluconate + H(+)
- Rpe, Ribulose-5-phosphate 3-epimerase (COG0036; EC 5.1.3.1): FRZ59_RS14935 (WP_207910254.1, 223 aa)
  D-ribulose 5-phosphate = D-xylulose 5-phosphate
- RpiB, Ribose 5-phosphate isomerase B (COG0698; EC 5.3.1.6): FRZ59_RS07370 (WP_132129286.1, 143 aa)
  aldehydo-D-ribose 5-phosphate = D-ribulose 5-phosphate
- TalB, Transaldolase (COG0176; EC 2.2.1.2): FRZ59_RS16005 (WP_132129866.1, 223 aa)
  D-sedoheptulose 7-phosphate + D-glyceraldehyde 3-phosphate = D-erythrose 4-phosphate + beta-D-fructose 6-phosphate
Not found in this genome: Zwf (COG0364), Gnd (COG0362), RpiA (COG0120), TktA (COG0021)
